Polycyclic aromatic hydrocarbon degradation in Mycobacterium ulcerans (strain Agy99)
Subsystem of Path2Models BMID000000141880, a genome-scale metabolic model of Mycobacterium ulcerans (strain Agy99). It holds 8 reactions and 21 genes.
The model assigns no subsystems; reactions are grouped by the KEGG pathway of their KEGG reaction, so a group may be only a fragment of its pathway. Arrows are two-way because the pipeline did not curate directions.

reaction | equation | compartment | EC | gene rule | PMID
phenanthrene 9,10-monooxygenase | H2O + 9,10-epoxy-9,10-dihydrophenanthrene + NAD(+) <-> H(+) + NADH(2-) + phenanthrene + dioxygen | intracellular | 1.14.13.- | MUL_0256 or MUL_4873 | -
R05655 | H2O + 1-phenanthrol + NAD(+) <-> H(+) + NADH(2-) + phenanthrene + dioxygen | intracellular | 1.14.13.- | MUL_0256 or MUL_4873 | -
phenanthrene 1,2-monooxygenase | H2O + 1,2-epoxy-1,2-dihydrophenanthrene + NAD(+) <-> H(+) + NADH(2-) + phenanthrene + dioxygen | intracellular | 1.14.13.- | MUL_0256 or MUL_4873 | -
R07687 | 2 H(+) + dioxygen + acene + 2 e(-) <-> Anthracene-9,10-dihydrodiol | intracellular | 1.14.-.- | MUL_0475 or MUL_0491 or MUL_1282 or MUL_2979 or MUL_3091 or MUL_3131 or MUL_3402 | -
Protocatechuate:oxygen 3,4-oxidoreductase (decyclizing) | 2 H(+) + 3-carboxy-cis,cis-muconate(3-) <-> 3,4-dihydroxybenzoate + dioxygen | intracellular | 1.13.11.3 | - | -
R05657 | 1-phenanthrol + CH3-R <-> L-argininium(1+) + 1-methoxyphenanthrene | intracellular | 2.1.1.- | MUL_0269 or MUL_0662 or MUL_1123 or MUL_1436 or MUL_1798 or MUL_1801 or MUL_2525 or MUL_2608 or MUL_3266 or MUL_3327 or MUL_4520 or MUL_4869 | -
R09180 | CH3-R + 1-Hydroxy-6-methoxypyrene <-> 1,6-Dimethoxypyrene + L-argininium(1+) | intracellular | 2.1.1.- | MUL_0269 or MUL_0662 or MUL_1123 or MUL_1436 or MUL_1798 or MUL_1801 or MUL_2525 or MUL_2608 or MUL_3266 or MUL_3327 or MUL_4520 or MUL_4869 | -
R09177 | H(+) + S-adenosyl-L-homocysteine + 1-Methoxypyrene <-> S-adenosyl-L-methionine + 1-Hydroxypyrene | intracellular | 2.1.1.- | MUL_0269 or MUL_0662 or MUL_1123 or MUL_1436 or MUL_1798 or MUL_1801 or MUL_2525 or MUL_2608 or MUL_3266 or MUL_3327 or MUL_4520 or MUL_4869 | -

Genes: MUL_0256, MUL_4873, MUL_0269, MUL_0662, MUL_1123, MUL_1436, MUL_1798, MUL_1801, MUL_2525, MUL_2608, MUL_3266, MUL_3327, MUL_4520, MUL_4869, MUL_0475, MUL_0491, MUL_1282, MUL_2979, MUL_3091, MUL_3131, MUL_3402